Organism: Schrenkiella parvula
Source: MapMan bin assignment (PLAZA 5.0)

Genes assigned to this bin (3):
- Sp2g09950
- Sp5g07580
- Sp7g18190

MapMan bin: Vesicle trafficking > post-Golgi trafficking > vesicle tethering > RAB5-RAB7-dependent pathway > small GTPase (RAB5)
Identifier: 22.3.4.5.1
Parent bin: Vesicle trafficking > post-Golgi trafficking > vesicle tethering > RAB5-RAB7-dependent pathway
